Selenocysteinyl-tRNA(Sec) biosynthesis in Pipra filicauda

Class: Aminoacyl-tRNA biosynthesis. Proteins placed by automatic annotation (unreviewed entries).

Sub-pathway: selenocysteinyl-tRNA(Sec) from L-seryl-tRNA(Sec) (archaeal/eukaryal route)
Step 2 of 2: O-phospho-L-seryl-tRNA(Sec):L-selenocysteinyl-tRNA synthase (EC 2.9.1.2). Genes: SEPSECS (A0A6J2G2G1)
  O-phospho-L-seryl-tRNA(Sec) + selenophosphate + H2O = L-selenocysteinyl-tRNA(Sec) + 2 phosphate [RHEA:25041]
